GDP-L-fucose biosynthesis via de novo pathway in Gorilla gorilla gorilla

Class: Nucleotide-sugar biosynthesis. Proteins placed by automatic annotation (unreviewed entries).

Sub-pathway: GDP-L-fucose from GDP-alpha-D-mannose
Step 1 of 2: GDP-mannose 4,6-dehydratase (EC 4.2.1.47). Genes: GMDS (G3QSB8)
  GDP-alpha-D-mannose = GDP-4-dehydro-alpha-D-rhamnose + H2O [RHEA:23820]
Step 2 of 2: GDP-L-fucose synthase (EC 1.1.1.271). Genes: GFUS (G3QIY4)
  GDP-beta-L-fucose + NADP(+) = GDP-4-dehydro-alpha-D-rhamnose + NADPH + H(+) [RHEA:18885]
